Ubiquinone biosynthesis in Solidesulfovibrio aerotolerans

Class: Cofactor biosynthesis. Proteins placed by automatic annotation (unreviewed entries).

Member: demethylmenaquinone methyltransferase (EC 2.1.1.163). Genes: menG (GTA51_00140, A0A7C9MFY9), menG (GTA51_06925, A0A7C9MIT2)
  a 2-demethylmenaquinol + S-adenosyl-L-methionine = a menaquinol + S-adenosyl-L-homocysteine + H(+) [RHEA:42640]
